# Photosynthesis > photophosphorylation > linear electron flow > ferredoxin electron carrier activities > NADP-reduction-targeted ferredoxin (Fd)

Organism: Utricularia gibba
Source: MapMan bin assignment (PLAZA 5.0)

Genes assigned to this bin (2):
- unitig_736.g22395
- unitig_747.g21942

Identifier: 1.1.5.1.1
Parent bin: Photosynthesis > photophosphorylation > linear electron flow > ferredoxin electron carrier activities
